D-alanine biosynthesis in Methylogaea oryzae

Class: Amino-acid biosynthesis. Proteins placed by automatic annotation (unreviewed entries).

Sub-pathway: D-alanine from L-alanine
Step 1 of 1: alanine racemase (EC 5.1.1.1). Genes: alr-2 (MoryE10_25770, A0A8D5ALC7)
  L-alanine = D-alanine [RHEA:20249]
